DUMP biosynthesis in Mycolicibacterium peregrinum

Class: Pyrimidine metabolism. Proteins placed by automatic annotation (unreviewed entries).

Sub-pathway: dUMP from dCTP (dUTP route)
Step 2 of 2: dUTP diphosphatase (EC 3.6.1.23). Genes: dut (EJD98_12980, A0A246C5L9)
  dUTP + H2O = dUMP + diphosphate + H(+) [RHEA:10248]
